# K4B993
Organism: Solanum lycopersicum

Receptors in cell-cell communication lists:
1. K4B1W1: listed by PlantPhoneDB; from orthologs
2. K4C7R9: listed by PlantPhoneDB; from orthologs